Organism: Coffea canephora
Source: MapMan bin assignment (PLAZA 5.0)

Genes assigned to this bin (1):
- Cc08_g16400

MapMan bin: Nutrient uptake > nitrogen assimilation > nitrate uptake system > nitrate-CPK-NLP signalling network > transcription factor (NLP6/7)
Identifier: 25.1.2.4.2
Parent bin: Nutrient uptake > nitrogen assimilation > nitrate uptake system > nitrate-CPK-NLP signalling network
